Pyruvate fermentation to lactate in Castanea mollissima

Class: Fermentation. Proteins placed by automatic annotation (unreviewed entries).

Sub-pathway: (S)-lactate from pyruvate
Step 1 of 1: L-lactate dehydrogenase (EC 1.1.1.27). Genes: CMV_004966 (A0A8J4RN65), CMV_004965 (A0A8J4RXQ5), CMV_004967 (A0A8J4VUS0)
  (S)-lactate + NAD(+) = pyruvate + NADH + H(+) [RHEA:23444]
